Endocytosis - Thiomicrospira sp. S5
KEGG pathway thio04144
Organism: Thiomicrospira sp. S5 (Prokaryotes > Bacteria > other Gammaproteobacteria > Thiomicrospira)
Genes are placed on KEGG's reference pathway by orthology. The organism may not use every step.
Class: Cellular Processes > Transport and catabolism

## Genes
  AYJ59_07640: hypothetical protein [K01115; EC 3.1.4.4]
